Organism: Stenotrophomonas tumulicola. Proteins placed by automatic annotation (unreviewed entries).

Member: D-alanine--D-alanine ligase (EC 6.3.2.4). Genes: ddlA (H4O11_09785, A0A7W3FMD4), ddl (H4O11_13595, A0A7W3FNL5)
  2 D-alanine + ATP = D-alanyl-D-alanine + ADP + phosphate + H(+) [RHEA:11224]
Member: UDP-N-acetylmuramate dehydrogenase (EC 1.3.1.98). Genes: murB (H4O11_18265, A0A7W3IJ99)
  UDP-N-acetyl-alpha-D-muramate + NADP(+) = UDP-N-acetyl-3-O-(1-carboxyvinyl)-alpha-D-glucosamine + NADPH + H(+) [RHEA:12248]
Member: UDP-N-acetylglucosamine 1-carboxyvinyltransferase (EC 2.5.1.7). Genes: murA (H4O11_08505, A0A7W3FM95)
  phosphoenolpyruvate + UDP-N-acetyl-alpha-D-glucosamine = UDP-N-acetyl-3-O-(1-carboxyvinyl)-alpha-D-glucosamine + phosphate [RHEA:18681]
Member: UDP-N-acetylmuramate--L-alanine ligase (EC 6.3.2.8). Genes: murC (H4O11_13590, A0A7W3FP52)
  UDP-N-acetyl-alpha-D-muramate + L-alanine + ATP = UDP-N-acetyl-alpha-D-muramoyl-L-alanine + ADP + phosphate + H(+) [RHEA:23372]
Member: UDP-N-acetylmuramoyl-L-alanyl-D-glutamate--2,6-diaminopimelate ligase (EC 6.3.2.13). Genes: murE (H4O11_13565, A0A7W3FNG5)
  UDP-N-acetyl-alpha-D-muramoyl-L-alanyl-D-glutamate + meso-2,6-diaminopimelate + ATP = UDP-N-acetyl-alpha-D-muramoyl-L-alanyl-gamma-D-glutamyl-meso-2,6-diaminopimelate + ADP + phosphate + H(+) [RHEA:23676]
Member: peptidoglycan glycosyltransferase (EC 2.4.99.28). Genes: ftsW (H4O11_13580, A0A7W3FNL7), mtgA (H4O11_15945, A0A7W3FPD5), pbpC (H4O11_16030, A0A7W3FPD7), mrcB (H4O11_15750, A0A7W3FPH1), rodA (H4O11_07095, A0A7W3IH71), H4O11_18875 (A0A7W3IJ67)
  [GlcNAc-(1->4)-Mur2Ac(oyl-L-Ala-gamma-D-Glu-L-Lys-D-Ala-D-Ala)](n)-di-trans,octa-cis-undecaprenyl diphosphate + beta-D-GlcNAc-(1->4)-Mur2Ac(oyl-L-Ala-gamma-D-Glu-L-Lys-D-Ala-D-Ala)-di-trans,octa-cis-undecaprenyl diphosphate = [GlcNAc-(1->4)-Mur2Ac(oyl-L-Ala-gamma-D-Glu-L-Lys-D-Ala-D-Ala)](n+1)-di-trans,octa-cis-undecaprenyl diphosphate + di-trans,octa-cis-undecaprenyl diphosphate + H(+) [RHEA:23708]
Member: UDP-N-acetylmuramoyl-tripeptide--D-alanyl-D-alanine ligase (EC 6.3.2.10). Genes: murF (H4O11_13570, A0A7W3FP67)
  D-alanyl-D-alanine + UDP-N-acetyl-alpha-D-muramoyl-L-alanyl-gamma-D-glutamyl-meso-2,6-diaminopimelate + ATP = UDP-N-acetyl-alpha-D-muramoyl-L-alanyl-gamma-D-glutamyl-meso-2,6-diaminopimeloyl-D-alanyl-D-alanine + ADP + phosphate + H(+) [RHEA:28374]
Member: phospho-N-acetylmuramoyl-pentapeptide-transferase (EC 2.7.8.13). Genes: mraY (H4O11_13575, A0A7W3FNH3)
  UDP-N-acetyl-alpha-D-muramoyl-L-alanyl-gamma-D-glutamyl-meso-2,6-diaminopimeloyl-D-alanyl-D-alanine + di-trans,octa-cis-undecaprenyl phosphate = di-trans,octa-cis-undecaprenyl diphospho-N-acetyl-alpha-D-muramoyl-L-alanyl-D-glutamyl-meso-2,6-diaminopimeloyl-D-alanyl-D-alanine + UMP [RHEA:28386]
Member: undecaprenyldiphospho-muramoylpentapeptide beta-N-acetylglucosaminyltransferase (EC 2.4.1.227). Genes: murG (H4O11_13585, A0A7W3FNQ6)
  di-trans,octa-cis-undecaprenyl diphospho-N-acetyl-alpha-D-muramoyl-L-alanyl-D-glutamyl-meso-2,6-diaminopimeloyl-D-alanyl-D-alanine + UDP-N-acetyl-alpha-D-glucosamine = di-trans,octa-cis-undecaprenyl diphospho-[N-acetyl-alpha-D-glucosaminyl-(1->4)]-N-acetyl-alpha-D-muramoyl-L-alanyl-D-glutamyl-meso-2,6-diaminopimeloyl-D-alanyl-D-alanine + UDP + H(+) [RHEA:31227]
Member: UDP-N-acetyl-alpha-D-muramoyl-L-alanyl-L-glutamate epimerase (EC 5.1.1.23). Genes: murL (H4O11_08270, A0A7W3FLM8)
  UDP-N-acetyl-alpha-D-muramoyl-L-alanyl-L-glutamate + ATP + H2O = UDP-N-acetyl-alpha-D-muramoyl-L-alanyl-D-glutamate + AMP + diphosphate + H(+) [RHEA:58812]
Member: UDP-N-acetylmuramoyl-L-alanine--L-glutamate ligase (EC 6.3.2.53). Genes: murD2 (H4O11_08265, A0A7W3FLN8)
  UDP-N-acetyl-alpha-D-muramoyl-L-alanine + L-glutamate + ATP = UDP-N-acetyl-alpha-D-muramoyl-L-alanyl-L-glutamate + ADP + phosphate + H(+) [RHEA:58816]
Other members. Genes: H4O11_07110 (A0A7W3FL73), H4O11_08430 (A0A7W3FM86), ftsI (H4O11_13560, A0A7W3FNL2), H4O11_16090 (A0A7W3FPL8), murJ (H4O11_00010, A0A7W3IFT1), mrdA (H4O11_07090, A0A7W3IHU4)

Pathway: peptidoglycan biosynthesis (cell wall biogenesis) in Stenotrophomonas tumulicola.
